Agmatine biosynthesis in Acidianus hospitalis W1

Class: Amine and polyamine biosynthesis. Proteins placed by automatic annotation (unreviewed entries).

Sub-pathway: agmatine from L-arginine
Step 1 of 1: arginine decarboxylase (EC 4.1.1.19). Genes: Ahos_1301 (F4B476)
  L-arginine + H(+) = agmatine + CO2 [RHEA:17641]
